Vesicle trafficking > endocytic trafficking > ubiquitylated cargo adaptation > ubiquitin adaptor protein (TOL)
Musa acuminata, MapMan bin assignment (PLAZA 5.0)

Identifier: 22.4.3.1
Parent bin: Vesicle trafficking > endocytic trafficking > ubiquitylated cargo adaptation

Genes assigned to this bin (16):
Ma02_g19730, Ma02_g21740, Ma03_g09690, Ma05_g03400, Ma05_g06680, Ma05_g14290, Ma05_g18460, Ma06_g19060, Ma07_g24910, Ma08_g32970, Ma09_g15590, Ma09_g17290, Ma10_g11080, Ma10_g14970, Ma10_g15030, Ma11_g16480
